Organism: Micromonas commoda
Source: MapMan bin assignment (PLAZA 5.0)

Genes assigned to this bin (1):
- MCO16G624

MapMan bin: Vesicle trafficking > endocytic trafficking > ESCRT-mediated sorting > ESCRT-II complex > component VPS36
Identifier: 22.4.1.2.3
Parent bin: Vesicle trafficking > endocytic trafficking > ESCRT-mediated sorting > ESCRT-II complex
